# RNA processing > RNA modification > thiolation > CTU1-URM1 pathway > mercaptopyruvate sulfurtransferase (MST/RDH)

Organism: Oryza sativa ssp. japonica
Source: MapMan bin assignment (PLAZA 5.0)

Genes assigned to this bin (2):
- LOC4328418 (thiosulfate/3-mercaptopyruvate sulfurtransferase 1, mitochondrial)
- LOC4352752 (thiosulfate/3-mercaptopyruvate sulfurtransferase 2)

Identifier: 16.5.5.1.1
Parent bin: RNA processing > RNA modification > thiolation > CTU1-URM1 pathway
